A KEGG organism pathway
Organism: Bradyrhizobium diazoefficiens USDA 110 (Prokaryotes > Bacteria > Alphaproteobacteria > Bradyrhizobium)
Genes are placed on KEGG's reference pathway by orthology. The organism may not use every step.

Reaction sequence 1:
(1) GDP-mannose => GDP-4-dehydro-6-deoxy-D-mannose. GDP-mannose <=> GDP-4-dehydro-6-deoxy-D-mannose + H2O (R00888, EC 4.2.1.47). Catalysed by GDPmannose 4,6-dehydratase: noeL (bll1631), gmd (bll5465).
(2) GDP-4-dehydro-6-deoxy-D-mannose => GDP-L-fucose. GDP-L-fucose + NADP+ <=> GDP-4-dehydro-6-deoxy-D-mannose + NADPH + H+ (R05692, EC 1.1.1.271). Catalysed by GDP-L-fucose synthase: nolK (bll1630), fcl (bll5464).

Reaction sequence 2 (genes listed for only part of it):
(1) D-Glucose 1-phosphate <=> CDP-glucose. CTP + D-Glucose 1-phosphate <=> Diphosphate + CDP-glucose (R00956, EC 2.7.7.33). Catalysed by glucose-1-phosphate cytidylyltransferase: bll5980.
(2) CDP-glucose => CDP-4-dehydro-6-deoxy-D-glucose. CDP-glucose <=> CDP-4-dehydro-6-deoxy-D-glucose + H2O (R02426, EC 4.2.1.45). Catalysed by CDP-glucose 4,6-dehydratase: bll5979.
(3) CDP-4-dehydro-6-deoxy-D-glucose => CDP-4-dehydro-3,6-dideoxy-D-glucose. Reaction R03391 or R03392. No gene is listed for this step.
(4) CDP-4-dehydro-3,6-dideoxy-D-glucose => CDP-abequose. Reaction R08711. No gene is listed for this step.

Further reactions:
UDP-glucose => UDP-glucuronate. UDP-glucose + H2O + 2 NAD+ <=> UDP-glucuronate + 2 NADH + 2 H+ (R00286, EC 1.1.1.22). Catalysed by UDPglucose 6-dehydrogenase: ugdH (blr2383), ugdH (bll8129).
UDP-N-acetyl-alpha-D-glucosamine <=> UDP-N-acetyl-D-mannosamine (R00420, EC 5.1.3.14). Catalysed by UDP-N-acetylglucosamine 2-epimerase (non-hydrolysing): blr5991.
D-Mannose 1-phosphate <=> GDP-mannose. GTP + D-Mannose 1-phosphate <=> Diphosphate + GDP-mannose (R00885, EC 2.7.7.13). Catalysed by mannose-1-phosphate guanylyltransferase / mannose-6-phosphate isomerase: manC (bll5919).
D-Glucose 1-phosphate <=> UDP-glucose. UTP + D-Glucose 1-phosphate <=> Diphosphate + UDP-glucose (R00289, EC 2.7.7.9). Catalysed by UTP--glucose-1-phosphate uridylyltransferase: exoN (blr1499).
N-Acetyl-alpha-D-glucosamine 1-phosphate => UDP-N-acetyl-alpha-D-glucosamine. UTP + N-Acetyl-alpha-D-glucosamine 1-phosphate <=> Diphosphate + UDP-N-acetyl-alpha-D-glucosamine (R00416, EC 2.7.7.23). Catalysed by bifunctional UDP-N-acetylglucosamine pyrophosphorylase / glucosamine-1-phosphate N-acetyltransferase: glmU (bll4608).

Other genes on the map:
exoB (blr7578): UDP-glucose 4'-epimerase [K01784; EC 5.1.3.2]
galE (blr6312): UDP-glucose 4-epimerase [K01784; EC 5.1.3.2]
bll0593: ORF_ID:bll0593; putative oxidoreductase protein [K01784; EC 5.1.3.2]
blr5421: dehydratase-like protein [K01784; EC 5.1.3.2]
galE (blr5931): UDP-galactose 4-epimerase [K01784; EC 5.1.3.2]
blr5989: ORF_ID:blr5989; probable UDP-glucose 4-epimerase (EC 5.1.3.2) [K01784; EC 5.1.3.2]
galE (bll6007): ORF_ID:bll6007; probable UDP-glucose 4-epimerase (EC 5.1.3.2) [K01784; EC 5.1.3.2]
blr3334: ORF_ID:blr3334; putative short chain dehydrogenase [K01784; EC 5.1.3.2]
lspL (bll5920): UDP-glucuronic acid epimerase [K08679; EC 5.1.3.6]
lspL (blr2382): UDP-glucuronic acid epimerase [K08679; EC 5.1.3.6]
bll5145: ORF_ID:bll5145; probable mannose-6-phosphate isomerase [K01809; EC 5.3.1.8]

The pathway described above: O-Antigen nucleotide sugar biosynthesis - Bradyrhizobium diazoefficiens USDA 110
KEGG pathway bja00541
Class: Metabolism > Glycan biosynthesis and metabolism

Modules complete in this genome:
GDP-L-Fuc biosynthesis, GDP-Man => GDP-L-Fuc (M01016)
